AMP biosynthesis via salvage pathway in Megasphaera paucivorans

Class: Purine metabolism. Proteins placed by automatic annotation (unreviewed entries).

Sub-pathway: AMP from ADP
Step 1 of 1: adenylate kinase (EC 2.7.4.3). Genes: adk (SAMN05660299_01741, A0A1G9X1I1)
  AMP + ATP = 2 ADP [RHEA:12973]
